Organism: Geodermatophilus obscurus. Proteins placed by automatic annotation (unreviewed entries).

Sub-pathway: N(2)-acetyl-L-ornithine from L-glutamate
Step 1 of 4: amino-acid N-acetyltransferase (EC 2.3.1.1); glutamate N-acetyltransferase (EC 2.3.1.35). Genes: argJ (SAMN05660359_04055, A0A1I5HWI9)
  L-glutamate + acetyl-CoA = N-acetyl-L-glutamate + CoA + H(+) [RHEA:24292]
  N(2)-acetyl-L-ornithine + L-glutamate = N-acetyl-L-glutamate + L-ornithine [RHEA:15349]
Step 2 of 4: acetylglutamate kinase (EC 2.7.2.8). Genes: argB (SAMN05660359_04054, A0A1I5HWH3)
  N-acetyl-L-glutamate + ATP = N-acetyl-L-glutamyl 5-phosphate + ADP [RHEA:14629]
Step 3 of 4: N-acetyl-gamma-glutamyl-phosphate reductase (EC 1.2.1.38). Genes: argC (SAMN05660359_04056, A0A1I5HWK0)
  N-acetyl-L-glutamate 5-semialdehyde + phosphate + NADP(+) = N-acetyl-L-glutamyl 5-phosphate + NADPH + H(+) [RHEA:21588]
Step 4 of 4: acetylornithine transaminase (EC 2.6.1.11). Genes: argD (SAMN05660359_04053, A0A1I5HWB4)
  N(2)-acetyl-L-ornithine + 2-oxoglutarate = N-acetyl-L-glutamate 5-semialdehyde + L-glutamate [RHEA:18049]

Sub-pathway: carbamoyl phosphate from bicarbonate
Step 1 of 1: carbamoyl-phosphate synthase (glutamine-hydrolyzing) (EC 6.3.5.5). Genes: carA (SAMN05660359_04139, A0A1I5HZT1)
  hydrogencarbonate + L-glutamine + 2 ATP + H2O = carbamoyl phosphate + L-glutamate + 2 ADP + phosphate + 2 H(+) [RHEA:18633]
  L-glutamine + H2O = L-glutamate + NH4(+) [RHEA:15889]
Step 1 of 1: carbamoyl-phosphate synthase (glutamine-hydrolyzing) (EC 6.3.5.5); carbamoyl-phosphate synthase (ammonia) (EC 6.3.4.16). Genes: carB (SAMN05660359_04138, A0A1I5HYW7)
  hydrogencarbonate + L-glutamine + 2 ATP + H2O = carbamoyl phosphate + L-glutamate + 2 ADP + phosphate + 2 H(+) [RHEA:18633]
  hydrogencarbonate + NH4(+) + 2 ATP = carbamoyl phosphate + 2 ADP + phosphate + 2 H(+) [RHEA:18029]

Sub-pathway: L-arginine from L-ornithine and carbamoyl phosphate
Step 2 of 3: argininosuccinate synthase (EC 6.3.4.5). Genes: argG (SAMN05660359_00076, A0A1I5C3H2)
  L-citrulline + L-aspartate + ATP = 2-(N(omega)-L-arginino)succinate + AMP + diphosphate + H(+) [RHEA:10932]
Step 3 of 3: argininosuccinate lyase (EC 4.3.2.1). Genes: argH (SAMN05660359_04050, A0A1I5HXT5)
  2-(N(omega)-L-arginino)succinate = fumarate + L-arginine [RHEA:24020]

Not placed at a step:
Other members. Genes: argR (SAMN05660359_04051, A0A1I5HXB3)

Pathway: L-arginine biosynthesis (amino-acid biosynthesis) in Geodermatophilus obscurus.
